Organism: Secale cereale
Source: MapMan bin assignment (PLAZA 5.0)

Genes assigned to this bin (2):
- GWHGASIY014655
- GWHGASIY015209

MapMan bin: Lipid metabolism > lipid degradation > phospholipase activities > phospholipase A1 activities > phosphatidylglycerol lipase (PLIP1)
Identifier: 5.7.2.1.3
Parent bin: Lipid metabolism > lipid degradation > phospholipase activities > phospholipase A1 activities
